Peptidyl-diphthamide biosynthesis in Ignicoccus hospitalis KIN4/I

Class: Protein modification. Proteins placed by automatic annotation (unreviewed entries).

Member: 2-(3-amino-3-carboxypropyl)histidine synthase (EC 2.5.1.108). Genes: Igni_0998 (A8AB75)
  L-histidyl-[translation elongation factor 2] + S-adenosyl-L-methionine = 2-[(3S)-amino-3-carboxypropyl]-L-histidyl-[translation elongation factor 2] + S-methyl-5'-thioadenosine + H(+) [RHEA:36783]
Other members. Genes: Igni_0657 (A8AA87)
